Organism: Utricularia gibba
Source: PlantRegMap
Method: promoter motif matches that lie in conserved elements or pass the FunTFBS conservation filter

Targets with a functional binding site (FunTFBS) (105):
Scf00001.g147, Scf00009.g1585, Scf00012.g1831, Scf00017.g2429, Scf00017.g2462, Scf00018.g2622, Scf00020.g2753, Scf00023.g3141, Scf00025.g3277, Scf00025.g3278, Scf00030.g3756, Scf00030.g3819, Scf00031.g3841, Scf00031.g3930, Scf00034.g4190, Scf00034.g4191, Scf00040.g4642, Scf00040.g4652, Scf00042.g4798, Scf00045.g5089, Scf00049.g5364, Scf00049.g5396, Scf00060.g6187, Scf00063.g6420, Scf00063.g6421,
Scf00066.g6533, Scf00069.g6726, Scf00074.g7008, Scf00077.g7184, Scf00077.g7185, Scf00077.g7186, Scf00078.g7256, Scf00079.g7267, Scf00082.g7511, Scf00088.g7787, Scf00095.g8184, Scf00096.g8245, Scf00097.g8294, Scf00104.g8681, Scf00107.g8795, Scf00111.g8984, Scf00116.g9267, Scf00121.g9493, Scf00124.g9648, Scf00138.g10195, Scf00150.g10658, Scf00151.g10710, Scf00159.g10973, Scf00160.g11028, Scf00169.g11362,
Scf00169.g11363, Scf00188.g11930, Scf00192.g12065, Scf00197.g12225, Scf00208.g12602, Scf00213.g12764, Scf00216.g12871, Scf00222.g13047, Scf00231.g13321, Scf00236.g13451, Scf00242.g13603, Scf00253.g13869, Scf00260.g14024, Scf00262.g14088, Scf00262.g14089, Scf00277.g14468, Scf00293.g14830, Scf00329.g15597, Scf00340.g15836, Scf00343.g15891, Scf00350.g16038, Scf00365.g16345, Scf00384.g16708, Scf00389.g16797, Scf00392.g16846,
Scf00397.g16957, Scf00397.g16958, Scf00419.g17348, Scf00432.g17571, Scf00434.g17624, Scf00434.g17625, Scf00434.g17626, Scf00435.g17628, Scf00435.g17629, Scf00468.g18180, Scf00479.g18319, Scf00533.g19114, Scf00564.g19508, Scf00571.g19603, Scf00611.g20076, Scf00649.g20457, Scf00723.g21158, Scf00735.g21282, Scf00766.g21559, Scf00826.g22053, Scf00828.g22076, Scf00901.g22602, Scf00963.g22997, Scf00974.g23054, Scf01044.g23431,
Scf01082.g23623, Scf01085.g23651, Scf01134.g23868, Scf01198.g24132, Scf01296.g24431

Targets with a motif in a conserved element (874):
Scf00001.g105, Scf00001.g128, Scf00001.g133, Scf00001.g137, Scf00001.g138, Scf00001.g155, Scf00001.g226, Scf00001.g228, Scf00001.g240, Scf00001.g255, Scf00001.g286, Scf00001.g300, Scf00001.g339, Scf00001.g347, Scf00001.g373, Scf00001.g380, Scf00001.g61, Scf00001.g62, Scf00001.g8, Scf00002.g417, Scf00002.g445, Scf00002.g457, Scf00002.g467, Scf00002.g476, Scf00002.g477,
Scf00002.g545, Scf00002.g556, Scf00002.g575, Scf00003.g635, Scf00003.g648, Scf00003.g667, Scf00003.g679, Scf00003.g718, Scf00003.g724, Scf00003.g740, Scf00004.g831, Scf00004.g845, Scf00004.g849, Scf00004.g860, Scf00004.g863, Scf00004.g868, Scf00005.g1006, Scf00005.g1009, Scf00005.g1052, Scf00005.g1053, Scf00005.g935, Scf00005.g949, Scf00005.g997, Scf00005.g998, Scf00006.g1153,
Scf00006.g1171, Scf00006.g1189, Scf00007.g1213, Scf00007.g1214, Scf00007.g1219, Scf00007.g1230, Scf00007.g1289, Scf00007.g1290, Scf00008.g1343, Scf00008.g1376, Scf00008.g1426, Scf00008.g1438, Scf00009.g1506, Scf00009.g1561, Scf00009.g1586, Scf00010.g1661, Scf00010.g1680, Scf00010.g1681, Scf00011.g1710, Scf00011.g1736, Scf00011.g1742, Scf00011.g1751, Scf00012.g1822, Scf00012.g1832, Scf00012.g1862,
Scf00012.g1869, Scf00012.g1873, Scf00012.g1899, Scf00012.g1912, Scf00013.g1952, Scf00013.g1970, Scf00013.g1998, Scf00013.g2030, Scf00013.g2031, Scf00014.g2077, Scf00014.g2097, Scf00014.g2147, Scf00015.g2155, Scf00015.g2158, Scf00015.g2168, Scf00015.g2190, Scf00015.g2220, Scf00016.g2303, Scf00016.g2386, Scf00017.g2419, Scf00017.g2420, Scf00017.g2450, Scf00017.g2476, Scf00017.g2481, Scf00017.g2491,
Scf00018.g2573, Scf00018.g2576, Scf00018.g2582, Scf00018.g2589, Scf00018.g2591, Scf00018.g2592, Scf00018.g2605, Scf00019.g2642, Scf00019.g2647, Scf00019.g2652, Scf00019.g2683, Scf00019.g2709, Scf00019.g2717, Scf00020.g2768, Scf00020.g2772, Scf00021.g2894, Scf00021.g2925, Scf00021.g2926, Scf00021.g2954, Scf00021.g2960, Scf00021.g2962, Scf00021.g2973, Scf00022.g2991, Scf00022.g3036, Scf00023.g3092,
Scf00023.g3094, Scf00023.g3095, Scf00023.g3132, Scf00023.g3158, Scf00023.g3164, Scf00024.g3186, Scf00024.g3219, Scf00025.g3253, Scf00025.g3255, Scf00025.g3271, Scf00025.g3328, Scf00026.g3340, Scf00027.g3451, Scf00027.g3500, Scf00027.g3512, Scf00027.g3518, Scf00028.g3530, Scf00028.g3537, Scf00028.g3541, Scf00028.g3542, Scf00028.g3547, Scf00028.g3549, Scf00028.g3561, Scf00028.g3572, Scf00028.g3573,
Scf00028.g3612, Scf00029.g3643, Scf00029.g3697, Scf00030.g3782, Scf00030.g3800, Scf00030.g3801, Scf00031.g3836, Scf00031.g3874, Scf00031.g3896, Scf00031.g3923, Scf00031.g3939, Scf00032.g3943, Scf00032.g3960, Scf00032.g3963, Scf00032.g4014, Scf00033.g4033, Scf00033.g4044, Scf00033.g4045, Scf00033.g4052, Scf00033.g4079, Scf00034.g4110, Scf00034.g4130, Scf00035.g4208, Scf00035.g4243, Scf00035.g4268,
Scf00035.g4269, Scf00035.g4270, Scf00035.g4276, Scf00035.g4277, Scf00036.g4287, Scf00036.g4314, Scf00036.g4346, Scf00036.g4354, Scf00036.g4371, Scf00037.g4386, Scf00037.g4387, Scf00037.g4412, Scf00038.g4463, Scf00038.g4517, Scf00039.g4569, Scf00040.g4625, Scf00040.g4657, Scf00041.g4708, Scf00042.g4799, Scf00042.g4801, Scf00042.g4802, Scf00042.g4860, Scf00042.g4861, Scf00042.g4869, Scf00043.g4899,
Scf00043.g4919, Scf00044.g5017, Scf00044.g5042, Scf00045.g5071, Scf00045.g5110, Scf00046.g5158, Scf00046.g5201, Scf00048.g5301, Scf00048.g5311, Scf00048.g5324, Scf00051.g5510, Scf00051.g5541, Scf00051.g5551, Scf00051.g5564, Scf00053.g5696, Scf00053.g5697, Scf00053.g5699, Scf00053.g5700, Scf00053.g5707, Scf00053.g5708, Scf00053.g5713, Scf00054.g5752, Scf00054.g5754, Scf00054.g5786, Scf00055.g5823,
Scf00056.g5884, Scf00056.g5904, Scf00056.g5905, Scf00056.g5911, Scf00056.g5926, Scf00056.g5935, Scf00056.g5937, Scf00056.g5945, Scf00057.g5974, Scf00057.g5975, Scf00059.g6101, Scf00059.g6121, Scf00059.g6123, Scf00059.g6127, Scf00060.g6151, Scf00060.g6152, Scf00060.g6177, Scf00061.g6251, Scf00061.g6252, Scf00062.g6290, Scf00062.g6329, Scf00063.g6367, Scf00063.g6371, Scf00063.g6379, Scf00063.g6401,
Scf00064.g6476, Scf00065.g6491, Scf00068.g6658, Scf00068.g6666, Scf00068.g6667, Scf00069.g6754, Scf00072.g6888, Scf00072.g6916, Scf00073.g6937, Scf00073.g6940, Scf00073.g6955, Scf00074.g7020, Scf00076.g7123, Scf00076.g7124, Scf00077.g7156, Scf00077.g7166, Scf00077.g7173, Scf00077.g7188, Scf00078.g7195, Scf00078.g7226, Scf00078.g7254, Scf00078.g7259, Scf00079.g7266, Scf00079.g7274, Scf00079.g7301,
Scf00079.g7302, Scf00079.g7303, Scf00080.g7323, Scf00080.g7342, Scf00080.g7357, Scf00080.g7366, Scf00082.g7450, Scf00082.g7455, Scf00082.g7456, Scf00082.g7470, Scf00082.g7492, Scf00082.g7507, Scf00083.g7541, Scf00083.g7568, Scf00084.g7604, Scf00085.g7661, Scf00086.g7686, Scf00087.g7748, Scf00087.g7751, Scf00088.g7789, Scf00088.g7799, Scf00088.g7813, Scf00088.g7828, Scf00090.g7904, Scf00090.g7942,
Scf00090.g7954, Scf00091.g7972, Scf00091.g7990, Scf00092.g8009, Scf00092.g8010, Scf00092.g8019, Scf00093.g8114, Scf00094.g8123, Scf00094.g8140, Scf00094.g8144, Scf00095.g8223, Scf00096.g8247, Scf00097.g8314, Scf00097.g8330, Scf00098.g8380, Scf00099.g8397, Scf00099.g8403, Scf00100.g8440, Scf00100.g8454, Scf00101.g8509, Scf00102.g8578, Scf00102.g8583, Scf00103.g8611, Scf00103.g8620, Scf00104.g8653,
Scf00104.g8675, Scf00105.g8692, Scf00105.g8693, Scf00105.g8716, Scf00105.g8746, Scf00107.g8818, Scf00108.g8843, Scf00108.g8851, Scf00108.g8852, Scf00109.g8906, Scf00110.g8922, Scf00110.g8942, Scf00110.g8943, Scf00111.g8983, Scf00111.g9000, Scf00111.g9014, Scf00111.g9021, Scf00111.g9027, Scf00112.g9083, Scf00112.g9084, Scf00113.g9092, Scf00113.g9096, Scf00115.g9186, Scf00115.g9192, Scf00115.g9193,
Scf00116.g9260, Scf00116.g9263, Scf00116.g9271, Scf00116.g9274, Scf00117.g9288, Scf00117.g9302, Scf00118.g9349, Scf00120.g9432, Scf00120.g9457, Scf00120.g9458, Scf00120.g9470, Scf00121.g9475, Scf00121.g9476, Scf00121.g9514, Scf00122.g9528, Scf00122.g9540, Scf00122.g9541, Scf00122.g9543, Scf00123.g9570, Scf00123.g9571, Scf00123.g9592, Scf00124.g9630, Scf00126.g9723, Scf00126.g9748, Scf00127.g9755,
Scf00127.g9756, Scf00127.g9800, Scf00129.g9851, Scf00129.g9867, Scf00130.g9889, Scf00130.g9890, Scf00132.g9978, Scf00133.g10011, Scf00133.g10041, Scf00133.g10042, Scf00134.g10079, Scf00134.g10080, Scf00134.g10087, Scf00136.g10149, Scf00137.g10170, Scf00137.g10171, Scf00138.g10209, Scf00139.g10224, Scf00139.g10250, Scf00140.g10260, Scf00140.g10267, Scf00142.g10364, Scf00143.g10368, Scf00145.g10436, Scf00145.g10446,
Scf00145.g10447, Scf00146.g10463, Scf00146.g10480, Scf00146.g10489, Scf00147.g10511, Scf00147.g10514, Scf00147.g10526, Scf00148.g10539, Scf00148.g10578, Scf00150.g10654, Scf00153.g10750, Scf00153.g10753, Scf00153.g10756, Scf00153.g10757, Scf00153.g10768, Scf00155.g10818, Scf00156.g10868, Scf00156.g10878, Scf00157.g10904, Scf00157.g10921, Scf00157.g10922, Scf00158.g10942, Scf00158.g10948, Scf00160.g11016, Scf00160.g11038,
Scf00160.g11043, Scf00161.g11102, Scf00162.g11119, Scf00162.g11120, Scf00162.g11125, Scf00163.g11155, Scf00163.g11156, Scf00164.g11217, Scf00164.g11218, Scf00165.g11236, Scf00165.g11237, Scf00165.g11240, Scf00167.g11295, Scf00167.g11304, Scf00167.g11305, Scf00168.g11330, Scf00169.g11365, Scf00169.g11386, Scf00170.g11398, Scf00170.g11403, Scf00173.g11479, Scf00173.g11509, Scf00174.g11526, Scf00175.g11554, Scf00175.g11555,
Scf00177.g11573, Scf00181.g11706, Scf00185.g11818, Scf00185.g11819, Scf00185.g11827, Scf00185.g11829, Scf00186.g11840, Scf00190.g11987, Scf00190.g12004, Scf00190.g12005, Scf00191.g12020, Scf00191.g12029, Scf00193.g12077, Scf00194.g12108, Scf00194.g12121, Scf00194.g12124, Scf00194.g12126, Scf00195.g12153, Scf00196.g12176, Scf00196.g12180, Scf00196.g12181, Scf00196.g12188, Scf00197.g12233, Scf00197.g12237, Scf00197.g12251,
Scf00198.g12255, Scf00198.g12266, Scf00199.g12292, Scf00199.g12301, Scf00199.g12303, Scf00199.g12304, Scf00199.g12311, Scf00200.g12327, Scf00200.g12355, Scf00202.g12409, Scf00202.g12415, Scf00203.g12439, Scf00203.g12442, Scf00204.g12458, Scf00204.g12477, Scf00204.g12487, Scf00204.g12488, Scf00204.g12489, Scf00204.g12490, Scf00205.g12512, Scf00206.g12531, Scf00206.g12548, Scf00206.g12549, Scf00207.g12570, Scf00207.g12580,
Scf00207.g12581, Scf00210.g12673, Scf00211.g12679, Scf00211.g12689, Scf00211.g12701, Scf00211.g12703, Scf00212.g12722, Scf00213.g12767, Scf00217.g12884, Scf00217.g12885, Scf00217.g12886, Scf00218.g12937, Scf00220.g12978, Scf00220.g12979, Scf00220.g12993, Scf00221.g13015, Scf00221.g13016, Scf00222.g13037, Scf00224.g13079, Scf00225.g13132, Scf00226.g13157, Scf00226.g13158, Scf00229.g13241, Scf00230.g13265, Scf00230.g13266,
Scf00231.g13300, Scf00233.g13365, Scf00234.g13396, Scf00236.g13447, Scf00237.g13477, Scf00237.g13480, Scf00237.g13487, Scf00238.g13516, Scf00239.g13526, Scf00239.g13527, Scf00242.g13595, Scf00242.g13596, Scf00244.g13640, Scf00247.g13711, Scf00251.g13800, Scf00252.g13841, Scf00253.g13852, Scf00253.g13863, Scf00254.g13876, Scf00254.g13877, Scf00254.g13884, Scf00257.g13947, Scf00257.g13948, Scf00260.g14034, Scf00260.g14043,
Scf00262.g14071, Scf00262.g14096, Scf00264.g14133, Scf00265.g14149, Scf00266.g14165, Scf00267.g14192, Scf00268.g14222, Scf00270.g14274, Scf00271.g14314, Scf00274.g14371, Scf00274.g14377, Scf00276.g14415, Scf00276.g14421, Scf00276.g14432, Scf00277.g14456, Scf00279.g14499, Scf00279.g14504, Scf00282.g14593, Scf00285.g14658, Scf00286.g14693, Scf00287.g14714, Scf00287.g14715, Scf00288.g14717, Scf00288.g14730, Scf00288.g14740,
Scf00291.g14795, Scf00293.g14814, Scf00294.g14852, Scf00295.g14873, Scf00295.g14893, Scf00296.g14907, Scf00297.g14947, Scf00297.g14948, Scf00297.g14956, Scf00297.g14957, Scf00301.g15035, Scf00302.g15042, Scf00302.g15043, Scf00304.g15093, Scf00304.g15105, Scf00306.g15147, Scf00308.g15189, Scf00309.g15199, Scf00313.g15244, Scf00319.g15381, Scf00321.g15418, Scf00321.g15426, Scf00322.g15445, Scf00323.g15475, Scf00323.g15476,
Scf00324.g15498, Scf00325.g15520, Scf00328.g15566, Scf00331.g15640, Scf00331.g15647, Scf00333.g15670, Scf00334.g15689, Scf00334.g15694, Scf00336.g15748, Scf00336.g15751, Scf00337.g15759, Scf00340.g15817, Scf00340.g15824, Scf00340.g15825, Scf00341.g15863, Scf00343.g15876, Scf00343.g15884, Scf00344.g15904, Scf00345.g15920, Scf00345.g15921, Scf00346.g15942, Scf00346.g15943, Scf00346.g15952, Scf00348.g15983, Scf00349.g16002,
Scf00350.g16042, Scf00351.g16049, Scf00353.g16110, Scf00353.g16111, Scf00353.g16112, Scf00357.g16186, Scf00360.g16239, Scf00361.g16270, Scf00367.g16369, Scf00367.g16371, Scf00368.g16395, Scf00368.g16409, Scf00368.g16410, Scf00371.g16456, Scf00376.g16533, Scf00377.g16564, Scf00378.g16599, Scf00378.g16600, Scf00385.g16726, Scf00387.g16759, Scf00388.g16769, Scf00389.g16792, Scf00393.g16873, Scf00394.g16890, Scf00397.g16950,
Scf00400.g17021, Scf00405.g17108, Scf00405.g17109, Scf00406.g17119, Scf00407.g17128, Scf00407.g17144, Scf00409.g17171, Scf00410.g17185, Scf00410.g17186, Scf00411.g17208, Scf00415.g17281, Scf00417.g17313, Scf00417.g17326, Scf00418.g17347, Scf00419.g17359, Scf00420.g17378, Scf00422.g17395, Scf00422.g17410, Scf00425.g17450, Scf00427.g17471, Scf00430.g17536, Scf00434.g17608, Scf00438.g17679, Scf00438.g17686, Scf00441.g17726,
Scf00441.g17736, Scf00441.g17737, Scf00444.g17794, Scf00444.g17795, Scf00444.g17796, Scf00445.g17808, Scf00446.g17824, Scf00448.g17857, Scf00448.g17858, Scf00453.g17931, Scf00453.g17939, Scf00454.g17951, Scf00455.g17978, Scf00456.g17998, Scf00458.g18028, Scf00458.g18029, Scf00469.g18183, Scf00472.g18225, Scf00474.g18263, Scf00474.g18266, Scf00475.g18275, Scf00476.g18287, Scf00477.g18295, Scf00480.g18342, Scf00485.g18441,
Scf00488.g18495, Scf00488.g18500, Scf00488.g18510, Scf00488.g18511, Scf00489.g18516, Scf00499.g18656, Scf00503.g18707, Scf00506.g18754, Scf00506.g18764, Scf00511.g18834, Scf00513.g18859, Scf00517.g18928, Scf00518.g18945, Scf00520.g18970, Scf00521.g18984, Scf00522.g18995, Scf00530.g19078, Scf00531.g19087, Scf00536.g19156, Scf00536.g19164, Scf00540.g19212, Scf00540.g19213, Scf00541.g19239, Scf00541.g19240, Scf00543.g19259,
Scf00543.g19268, Scf00545.g19295, Scf00557.g19431, Scf00562.g19470, Scf00562.g19477, Scf00563.g19492, Scf00563.g19493, Scf00563.g19494, Scf00570.g19585, Scf00573.g19629, Scf00573.g19630, Scf00577.g19688, Scf00581.g19733, Scf00582.g19736, Scf00586.g19796, Scf00590.g19842, Scf00593.g19873, Scf00596.g19891, Scf00596.g19899, Scf00598.g19923, Scf00601.g19955, Scf00601.g19956, Scf00606.g20019, Scf00606.g20020, Scf00624.g20184,
Scf00624.g20187, Scf00632.g20272, Scf00633.g20281, Scf00641.g20361, Scf00641.g20363, Scf00648.g20446, Scf00649.g20451, Scf00658.g20554, Scf00661.g20572, Scf00661.g20575, Scf00661.g20580, Scf00666.g20629, Scf00668.g20650, Scf00674.g20712, Scf00687.g20807, Scf00688.g20814, Scf00689.g20820, Scf00689.g20822, Scf00690.g20840, Scf00693.g20863, Scf00696.g20898, Scf00702.g20968, Scf00706.g20994, Scf00706.g20995, Scf00710.g21036,
Scf00711.g21047, Scf00721.g21134, Scf00723.g21160, Scf00727.g21194, Scf00728.g21205, Scf00728.g21206, Scf00730.g21233, Scf00731.g21235, Scf00733.g21257, Scf00742.g21339, Scf00744.g21362, Scf00744.g21363, Scf00750.g21412, Scf00761.g21512, Scf00767.g21577, Scf00769.g21589, Scf00772.g21629, Scf00780.g21682, Scf00780.g21686, Scf00780.g21687, Scf00781.g21699, Scf00783.g21720, Scf00783.g21723, Scf00787.g21758, Scf00789.g21777,
Scf00803.g21898, Scf00805.g21914, Scf00807.g21930, Scf00823.g22029, Scf00828.g22075, Scf00837.g22128, Scf00837.g22129, Scf00848.g22229, Scf00862.g22319, Scf00865.g22349, Scf00891.g22530, Scf00891.g22531, Scf00891.g22532, Scf00892.g22541, Scf00895.g22561, Scf00895.g22562, Scf00896.g22568, Scf00897.g22574, Scf00897.g22582, Scf00902.g22606, Scf00904.g22621, Scf00906.g22631, Scf00906.g22632, Scf00908.g22645, Scf00909.g22649,
Scf00910.g22656, Scf00915.g22696, Scf00921.g22739, Scf00924.g22759, Scf00940.g22840, Scf00941.g22843, Scf00946.g22875, Scf00948.g22890, Scf00949.g22896, Scf00954.g22933, Scf00954.g22934, Scf00954.g22935, Scf00956.g22948, Scf00956.g22949, Scf00964.g22998, Scf00968.g23025, Scf00987.g23131, Scf00989.g23145, Scf00990.g23155, Scf01003.g23206, Scf01023.g23311, Scf01031.g23364, Scf01039.g23404, Scf01045.g23439, Scf01047.g23446,
Scf01054.g23483, Scf01082.g23625, Scf01086.g23652, Scf01089.g23668, Scf01099.g23713, Scf01114.g23774, Scf01133.g23861, Scf01137.g23884, Scf01153.g23967, Scf01154.g23970, Scf01177.g24054, Scf01183.g24072, Scf01191.g24108, Scf01205.g24156, Scf01222.g24216, Scf01230.g24240, Scf01237.g24266, Scf01246.g24289, Scf01265.g24353, Scf01274.g24372, Scf01281.g24399, Scf01297.g24434, Scf01306.g24463, Scf01317.g24494

Regulon: Scf01491.g24926 targets
